A KEGG organism pathway
Organism: Streptomyces albidicamelliae (Prokaryotes > Bacteria > Actinomycetota > Streptomyces)
Derived from the reference map by orthology, which does not show that the pathway is active here.
Only part of this genome's gene assignments is listed here.

Reactions
  Hydrogen selenide => Selenophosphoric acid. ATP + Hydrogen selenide + H2O <=> AMP + Selenophosphoric acid + Orthophosphate (R03595, EC 2.7.9.3). Catalysed by selenide, water dikinase: selD (N8I86_03805).
  Selenate => Adenylyl selenate. ATP + Selenate <=> Diphosphate + Adenylyl selenate (R04929, EC 2.7.7.4). Catalysed by sulfate adenylyltransferase subunit 2: cysD (N8I86_29225).
  L-Selenocystathionine => Selenohomocysteine. L-Selenocystathionine + H2O <=> Selenohomocysteine + Ammonia + Pyruvate (R04941, EC 4.4.1.13). Catalysed by cysteine-S-conjugate beta-lyase: N8I86_34860.
  Selenohomocysteine => L-Selenomethionine. Selenohomocysteine + 5-Methyltetrahydropteroyltri-L-glutamate <=> L-Selenomethionine + Tetrahydropteroyltri-L-glutamate (R09365, EC 2.1.1.13). Catalysed by 5-methyltetrahydrofolate--homocysteine methyltransferase: metH (N8I86_09175).
  L-Selenomethionine => Selenomethionyl-tRNA(Met). ATP + L-Selenomethionine + tRNA(Met) <=> AMP + Diphosphate + Selenomethionyl-tRNA(Met) (R04773, EC 6.1.1.10). Catalysed by methionyl-tRNA synthetase: metG (N8I86_20210).

The pathway described above: Selenocompound metabolism - Streptomyces albidicamelliae
KEGG pathway sabd00450
Class: Metabolism > Metabolism of other amino acids
